A KEGG organism pathway
Organism: Thermacetogenium phaeum (Prokaryotes > Bacteria > Clostridia > Thermacetogenium)
The steps and any description are KEGG's general ones. This genome's genes are matched to them by orthology.

Genes
* fliE (Tph_c10810): flagellar hook-basal body complex protein FliE [K02408]
* fliF (Tph_c10820): flagellar M-ring protein FliF [K02409]
* fliG (Tph_c10830): flagellar motor switch protein FliG [K02410]
* fliH (Tph_c10840): flagellar assembly protein FliH [K02411]
* fliI (Tph_c10850): flagellum-specific ATP synthase FliI [K02412; EC 7.4.2.8]
* fliJ (Tph_c10860): flagellar export protein FliJ [K02413]
* fliK (Tph_c10880): flagellar hook-length control protein Flik [K02414]
* fliL (Tph_c10930): flagellar basal body protein FliL [K02415]
* fliM (Tph_c10940): flagellar motor switch protein FliM [K02416]
* fliN (Tph_c10950): flagellar motor switch protein FliN [K02417]
* fliO (Tph_c10970): flagellar biosynthetic protein FliO [K02418]
* fliP (Tph_c10980): flagellar biosynthetic protein FliP [K02419]
* fliQ (Tph_c10990): flagellar biosynthetic protein FliQ [K02420]
* fliR (Tph_c11000): flagellar biosynthetic protein FiR [K02421]
* flhA (Tph_c11020): flagellar biosynthesis protein FlhA [K02400]
* flhB2 (Tph_c11010): flagellar biosynthetic protein FlhB [K02401]
* flgB (Tph_c10790): flagellar basal-body rod protein FlgB [K02387]
* flgC (Tph_c10800): flagellar basal-body rod protein FlgC [K02388]
* flgD (Tph_c10890): flagellar hook capping protein [K02389]
* flgE (Tph_c10910): flagellar hook-basal protein FlgE [K02390]
* flgG2 (Tph_c27120): flagellar basal-body rod protein FlgG [K02391]
* flgG1 (Tph_c27110): flagellar basal-body rod protein FlgG [K02392]
* flgJ (Tph_c27100): flagellar protein FlgJ [K02395]
* flgK (Tph_c05670): flagellar hook protein 1 [K02396]
* flgL (Tph_c05690): flagellar hook protein 3 [K02397]
* fla (Tph_c03120): flagellin [K02406]
* fliD (Tph_c22170): flagellar hook protein 2 FliD [K02407]
* Tph_c22190: flagellar hook 2 domain-containing protein [K02407]
* fliS (Tph_c22150): flagellar protein FliS [K02422]
* Tph_c05350: putative flagellar motor component MotA [K02556]
* motB (Tph_c05340): putative flagellar motor protein MotB [K02557]
* flgM (Tph_c05650): flagellar biosynthesis anti-sigma factor FlgM [K02398]
* rpoD1 (Tph_c05850): RNA polymerase sigma factor RpoD [K03086]
* rpoN (Tph_c06730): RNA polymerase sigma-54 factor RpoN [K03092]
* fliA (Tph_c11100): RNA polymerase flagellar operon sigma factor FliA [K02405]

The pathway described above: Flagellar assembly - Thermacetogenium phaeum
KEGG pathway tpz02040
Class: Cellular Processes > Cell motility
